Organism: Mus musculus (translated from human by orthology)

Regulation collected from pathway and interaction resources:
- Ar (Androgen receptor) regulates transcription of [this gene product] [HTRIdb; PMID 20610535]
- Foxp3 (Forkhead box protein P3) regulates transcription of [this gene product] [HTRIdb; PMID 20554955]
- Transcription factors without a cited paper, each regulates transcription of [this gene product]: Jun [JASPAR, RegNetwork, TRED, DoRothEA confidence C]

Target: Slc38a6
Identifier: G3UVW3
Protein name: Solute carrier family 38 member 6